A KEGG organism pathway
Organism: Paenibacillus sabinae (Prokaryotes > Bacteria > Bacilli > Paenibacillus)
Projected from a reference pathway through KEGG orthologs, so not all of it need apply to this organism.

[Reactions]
- L-Tyrosine => L-Tyrosyl-tRNA(Tyr). ATP + L-Tyrosine + tRNA(Tyr) <=> AMP + Diphosphate + L-Tyrosyl-tRNA(Tyr) (R02918, EC 6.1.1.1). Catalysed by tyrosyl-tRNA synthetase: PSAB_10935.
- L-Alanine => L-Alanyl-tRNA. ATP + L-Alanine + tRNA(Ala) <=> AMP + Diphosphate + L-Alanyl-tRNA (R03038, EC 6.1.1.7). Catalysed by alanyl-tRNA synthetase: PSAB_07850.
- L-Arginine => L-Arginyl-tRNA(Arg). ATP + L-Arginine + tRNA(Arg) <=> AMP + Diphosphate + L-Arginyl-tRNA(Arg) (R03646, EC 6.1.1.19). Catalysed by arginyl-tRNA synthetase: argS (PSAB_00505), PSAB_18640.
- L-Asparagine => L-Asparaginyl-tRNA(Asn). ATP + L-Asparagine + tRNA(Asn) <=> AMP + Diphosphate + L-Asparaginyl-tRNA(Asn) (R03648, EC 6.1.1.22). Catalysed by asparaginyl-tRNA synthetase: asnC (PSAB_15650).
- L-Asparaginyl-tRNA(Asn) => L-Aspartyl-tRNA(Asn). L-Asparaginyl-tRNA(Asn) + L-Glutamate + Orthophosphate + ADP <=> L-Aspartyl-tRNA(Asn) + L-Glutamine + ATP + H2O (R04212, EC 6.3.5.6). Catalysed by aspartyl-tRNA(Asn)/glutamyl-tRNA(Gln) amidotransferase subunit A: PSAB_03625, gatA (PSAB_20650), PSAB_19955; aspartyl-tRNA(Asn)/glutamyl-tRNA(Gln) amidotransferase subunit B: PSAB_20645; aspartyl-tRNA(Asn)/glutamyl-tRNA(Gln) amidotransferase subunit C: PSAB_20655.
- L-Cysteine => L-Cysteinyl-tRNA(Cys). ATP + L-Cysteine + tRNA(Cys) <=> AMP + Diphosphate + L-Cysteinyl-tRNA(Cys) (R03650, EC 6.1.1.16). Catalysed by cysteinyl-tRNA synthetase: cysS (PSAB_21770).
- L-Glutamate => L-Glutamyl-tRNA(Gln). ATP + L-Glutamate + tRNA(Gln) <=> AMP + Diphosphate + L-Glutamyl-tRNA(Gln) (R03651, EC 6.1.1.24). Catalysed by nondiscriminating glutamyl-tRNA synthetase: PSAB_21780.
- L-Glutamine => Glutaminyl-tRNA. ATP + L-Glutamine + tRNA(Gln) <=> AMP + Diphosphate + Glutaminyl-tRNA (R03652, EC 6.1.1.18). Catalysed by glutaminyl-tRNA synthetase: PSAB_23790, PSAB_22665.
- Glutaminyl-tRNA => L-Glutamyl-tRNA(Gln). Glutaminyl-tRNA + L-Glutamate + Orthophosphate + ADP <=> L-Glutamyl-tRNA(Gln) + L-Glutamine + ATP + H2O (R03905, EC 6.3.5.7). Catalysed by aspartyl-tRNA(Asn)/glutamyl-tRNA(Gln) amidotransferase subunit A: PSAB_03625, gatA, PSAB_19955; aspartyl-tRNA(Asn)/glutamyl-tRNA(Gln) amidotransferase subunit B: PSAB_20645; aspartyl-tRNA(Asn)/glutamyl-tRNA(Gln) amidotransferase subunit C: PSAB_20655.
- Glycine => Glycyl-tRNA(Gly). ATP + Glycine + tRNA(Gly) <=> AMP + Diphosphate + Glycyl-tRNA(Gly) (R03654, EC 6.1.1.14). Catalysed by glycyl-tRNA synthetase alpha chain: glyQ (PSAB_17630); glycyl-tRNA synthetase beta chain: glyS (PSAB_17625).
- L-Histidine => L-Histidyl-tRNA(His). ATP + L-Histidine + tRNA(His) <=> AMP + Diphosphate + L-Histidyl-tRNA(His) (R03655, EC 6.1.1.21). Catalysed by histidyl-tRNA synthetase: PSAB_18105.
- L-Isoleucine => L-Isoleucyl-tRNA(Ile). ATP + L-Isoleucine + tRNA(Ile) <=> AMP + Diphosphate + L-Isoleucyl-tRNA(Ile) (R03656, EC 6.1.1.5). Catalysed by isoleucyl-tRNA synthetase: ileS (PSAB_17315).
- L-Leucine => L-Leucyl-tRNA. ATP + L-Leucine + tRNA(Leu) <=> AMP + Diphosphate + L-Leucyl-tRNA (R03657, EC 6.1.1.4). Catalysed by leucyl-tRNA synthetase: leuS (PSAB_18030).
- L-Lysine => L-Lysyl-tRNA. ATP + L-Lysine + tRNA(Lys) <=> AMP + Diphosphate + L-Lysyl-tRNA (R03658, EC 6.1.1.6). Catalysed by lysyl-tRNA synthetase, class II: lysS (PSAB_00360).
- L-Methionine => L-Methionyl-tRNA. ATP + L-Methionine + tRNA(Met) <=> AMP + Diphosphate + L-Methionyl-tRNA (R03659, EC 6.1.1.10). Catalysed by methionyl-tRNA synthetase: PSAB_16790.
- L-Methionyl-tRNA + 10-Formyltetrahydrofolate <=> Tetrahydrofolate + N-Formylmethionyl-tRNA (R03940, EC 2.1.2.9). Catalysed by methionyl-tRNA formyltransferase: PSAB_11120.
- L-Phenylalanine => L-Phenylalanyl-tRNA(Phe). ATP + L-Phenylalanine + tRNA(Phe) <=> AMP + Diphosphate + L-Phenylalanyl-tRNA(Phe) (R03660, EC 6.1.1.20). Catalysed by phenylalanyl-tRNA synthetase alpha chain: pheS (PSAB_08005); phenylalanyl-tRNA synthetase beta chain: pheT (PSAB_08010).
- L-Proline => L-Prolyl-tRNA(Pro). ATP + L-Proline + tRNA(Pro) <=> AMP + Diphosphate + L-Prolyl-tRNA(Pro) (R03661, EC 6.1.1.15). Catalysed by prolyl-tRNA synthetase: PSAB_13915, PSAB_14605.
- L-Serine => L-Seryl-tRNA(Ser). ATP + L-Serine + tRNA(Ser) <=> AMP + Diphosphate + L-Seryl-tRNA(Ser) (R03662, EC 6.1.1.11). Catalysed by seryl-tRNA synthetase: PSAB_01810, PSAB_00385.
- L-Threonine => L-Threonyl-tRNA(Thr). ATP + L-Threonine + tRNA(Thr) <=> AMP + Diphosphate + L-Threonyl-tRNA(Thr) (R03663, EC 6.1.1.3). Catalysed by threonyl-tRNA synthetase: thrS (PSAB_08155), PSAB_19290.
- L-Tryptophan => L-Tryptophanyl-tRNA(Trp). ATP + L-Tryptophan + tRNA(Trp) <=> AMP + Diphosphate + L-Tryptophanyl-tRNA(Trp) (R03664, EC 6.1.1.2). Catalysed by tryptophanyl-tRNA synthetase: PSAB_19830, PSAB_10415.
- L-Valine => L-Valyl-tRNA(Val). ATP + L-Valine + tRNA(Val) <=> AMP + Diphosphate + L-Valyl-tRNA(Val) (R03665, EC 6.1.1.9). Catalysed by valyl-tRNA synthetase: valS (PSAB_18380).
- L-Aspartate => L-Aspartyl-tRNA(Asp). tRNA(Asp) + L-Aspartate + ATP <=> L-Aspartyl-tRNA(Asp) + Diphosphate + AMP (R05577, EC 6.1.1.12). Catalysed by aspartyl-tRNA synthetase: aspS (PSAB_18100).
- L-Glutamate => L-Glutamyl-tRNA(Glu). tRNA(Glu) + L-Glutamate + ATP <=> L-Glutamyl-tRNA(Glu) + Diphosphate + AMP (R05578, EC 6.1.1.17, 6.1.1.24). Catalysed by glutamyl-tRNA synthetase: PSAB_12030; nondiscriminating glutamyl-tRNA synthetase: PSAB_21780.
- L-Serine => L-Seryl-tRNA(Sec). ATP + L-Serine + tRNA(Sec) <=> AMP + Diphosphate + L-Seryl-tRNA(Sec) (R08218, EC 6.1.1.11). Catalysed by seryl-tRNA synthetase: PSAB_01810, PSAB_00385.
- L-Seryl-tRNA(Sec) => L-Selenocysteinyl-tRNA(Sec). L-Seryl-tRNA(Sec) + Selenophosphoric acid <=> L-Selenocysteinyl-tRNA(Sec) + Orthophosphate (R08219, EC 2.9.1.1). Catalysed by L-seryl-tRNA(Ser) seleniumtransferase: PSAB_00900.

[Other genes on the map]
- PSAB_t24256: tRNA-Ala [K14218]
- PSAB_t24410: tRNA-Ala [K14218]
- PSAB_t24324: tRNA-Ala [K14218]
- PSAB_t24304: tRNA-Arg [K14219]
- PSAB_t24342: tRNA-Arg [K14219]
- PSAB_t24392: tRNA-Arg [K14219]
- PSAB_t24274: tRNA-Arg [K14219]
- PSAB_t24352: tRNA-Arg [K14219]
- PSAB_t24354: tRNA-Arg [K14219]
- PSAB_t24282: tRNA-Asn [K14220]
- PSAB_t24408: tRNA-Asn [K14220]
- PSAB_t24310: tRNA-Asn [K14220]
- PSAB_t24386: tRNA-Asn [K14220]
- PSAB_t24266: tRNA-Asp [K14221]
- PSAB_t24376: tRNA-Asp [K14221]
- PSAB_t24292: tRNA-Asp [K14221]
- PSAB_t24346: tRNA-Asp [K14221]
- PSAB_t24360: tRNA-Cys [K14222]
- PSAB_t24296: tRNA-Gln [K14223]
- PSAB_t24400: tRNA-Gln [K14223]
- PSAB_t24364: tRNA-Gln [K14223]
- PSAB_t24286: tRNA-Glu [K14224]
- PSAB_t24382: tRNA-Glu [K14224]
- PSAB_t24350: tRNA-Glu [K14224]
- PSAB_t24404: tRNA-Glu [K14224]
- PSAB_t24314: tRNA-Glu [K14224]
- PSAB_t24320: tRNA-Gly [K14225]
- PSAB_t24388: tRNA-Gly [K14225]
- PSAB_t24308: tRNA-Gly [K14225]
- PSAB_t24302: tRNA-Gly [K14225]
- PSAB_t24362: tRNA-Gly [K14225]
- PSAB_t24344: tRNA-Gly [K14225]
- PSAB_t24394: tRNA-Gly [K14225]
- PSAB_t24294: tRNA-His [K14226]
- PSAB_t24366: tRNA-His [K14226]
- PSAB_t24280: tRNA-Ile [K14227]
- PSAB_t24254: tRNA-Ile [K14227]
- PSAB_t24300: tRNA-Leu [K14228]
- PSAB_t24328: tRNA-Leu [K14228]
- PSAB_t24276: tRNA-Leu [K14228]
- PSAB_t24330: tRNA-Leu [K14228]
- PSAB_t24336: tRNA-Leu [K14228]
- PSAB_t24316: tRNA-Leu [K14228]
- PSAB_t24318: tRNA-Leu [K14228]
- PSAB_t24358: tRNA-Leu [K14228]
- PSAB_t24356: tRNA-Leu [K14228]
- PSAB_t24396: tRNA-Leu [K14228]
- PSAB_t24326: tRNA-Lys [K14229]
- PSAB_t24298: tRNA-Lys [K14229]
- PSAB_t24398: tRNA-Lys [K14229]
- PSAB_t24272: tRNA-Lys [K14229]
- PSAB_t24338: tRNA-Met [K14230]
- PSAB_t24290: tRNA-Met [K14230]
- PSAB_t24260: tRNA-Met [K14230]
- PSAB_t24348: tRNA-Met [K14230]
- PSAB_t24378: tRNA-Met [K14230]
- PSAB_t24340: tRNA-Met [K14230]
- PSAB_t24374: tRNA-Phe [K14231]
- PSAB_t24268: tRNA-Phe [K14231]
- PSAB_t24322: tRNA-Pro [K14232]
- PSAB_t24306: tRNA-Pro [K14232]
- PSAB_t24390: tRNA-Pro [K14232]
- PSAB_t24334: tRNA-Pro [K14232]
- PSAB_t24384: tRNA-Ser [K14233]
- PSAB_t24284: tRNA-Ser [K14233]
- PSAB_t24252: tRNA-Ser [K14233]
- PSAB_t24258: tRNA-Ser [K14233]
- PSAB_t24312: tRNA-Ser [K14233]
- PSAB_t24412: tRNA-Ser [K14233]
- PSAB_t24414: tRNA-Ser [K14233]
- PSAB_t24264: tRNA-Thr [K14234]
- PSAB_t24372: tRNA-Thr [K14234]
- PSAB_t24406: tRNA-Thr [K14234]
- PSAB_t24278: tRNA-Thr [K14234]
- PSAB_t24368: tRNA-Trp [K14235]
- PSAB_t24370: tRNA-Tyr [K14236]
- PSAB_t24270: tRNA-Tyr [K14236]
- PSAB_t24262: tRNA-Val [K14237]
- PSAB_t24380: tRNA-Val [K14237]
- PSAB_t24402: tRNA-Val [K14237]
- PSAB_t24288: tRNA-Val [K14237]
- PSAB_t24332: tRNA-Val [K14237]

[Compounds on the reference map, across all species]
L-Glutamate; Glycine; L-Alanine; L-Lysine; L-Aspartate; L-Arginine; L-Glutamine; L-Serine; L-Methionine; L-Tryptophan; L-Phenylalanine; L-Tyrosine; L-Cysteine; Tetrahydrofolate; L-Leucine; L-Histidine; L-Proline; L-Asparagine; L-Valine; L-Threonine; 10-Formyltetrahydrofolate; L-Isoleucine; L-Alanyl-tRNA; O-Phospho-L-serine; L-Lysyl-tRNA; L-Leucyl-tRNA; L-Arginyl-tRNA(Arg); Glutaminyl-tRNA; Glycyl-tRNA(Gly); L-Methionyl-tRNA; L-Seryl-tRNA(Ser); L-Valyl-tRNA(Val); L-Prolyl-tRNA(Pro); L-Tyrosyl-tRNA(Tyr); L-Aspartyl-tRNA(Asp); L-Glutamyl-tRNA(Glu); L-Histidyl-tRNA(His); L-Threonyl-tRNA(Thr); L-Cysteinyl-tRNA(Cys); L-Isoleucyl-tRNA(Ile); N-Formylmethionyl-tRNA; L-Asparaginyl-tRNA(Asn); L-Phenylalanyl-tRNA(Phe); L-Tryptophanyl-tRNA(Trp); L-Glutamyl-tRNA(Gln); L-Aspartyl-tRNA(Asn); L-Seryl-tRNA(Sec); L-Selenocysteinyl-tRNA(Sec); L-Pyrrolysine; O-Phosphoseryl-tRNA(Sec); O-Phosphoseryl-tRNA(Cys); L-Pyrrolysyl-tRNA(Pyl)

The pathway described above: Aminoacyl-tRNA biosynthesis - Paenibacillus sabinae
KEGG pathway psab00970
Class: Genetic Information Processing > Translation

[Related pathways]
- Alanine, aspartate and glutamate metabolism; Glycine, serine and threonine metabolism; Cysteine and methionine metabolism; Valine, leucine and isoleucine biosynthesis; Lysine biosynthesis; Arginine and proline metabolism; Histidine metabolism; Tryptophan metabolism; Phenylalanine, tyrosine and tryptophan biosynthesis
